Streptomycin biosynthesis - Sulfonitrofixus jiaomeiensis
KEGG pathway sji00521
Organism: Sulfonitrofixus jiaomeiensis (Prokaryotes > Bacteria > Campylobacterota > Sulfonitrofixus)
The steps and any description are KEGG's general ones. This genome's genes are matched to them by orthology.
Only part of this genome's gene assignments is listed here.
Class: Metabolism > Biosynthesis of other secondary metabolites

Streptomycin is an aminocyclitol-aminoglycoside antibiotic produced by Streptomyces griseus. Streptomycin consists of aminocyclitol (streptidine), 6-deoxyhexose (streptose), and N-methyl-L-glucosamine moieties, which are formed by independent biosynthetic pathways. All of the moieties are derived from D-glucose. The streptidine moiety is synthesized via myo-inositol, which is then oxidized at C-1 and transaminated to give scyllo-inosamine. After phosphorylation, the compound is transamidinated by arginine. The same procedure is repeated at the C-3 position. The streptose moiety is made from D-glucose via a dTDP-glucose pathway. The exact biosynthetic route for the N-methyl-L-glucosamine moiety is unknown, though the biosynthetic gene cluster have been proposed.

Reactions:
* dTDP-glucose => dTDP-4-oxo-6-deoxy-D-glucose. dTDP-glucose <=> dTDP-4-oxo-6-deoxy-D-glucose + H2O (R06513, EC 4.2.1.46). Catalysed by dTDP-glucose 4,6-dehydratase: rfbB (WCY20_09745).
* D-Glucose 1-phosphate <=> D-Glucose 6-phosphate (R08639, EC 5.4.2.2). Catalysed by phosphoglucomutase: pgm (WCY20_00335).
* D-Glucose => D-Glucose 6-phosphate. ATP + D-Glucose <=> ADP + D-Glucose 6-phosphate (R00299, EC 2.7.1.2). Catalysed by glucokinase: glk (WCY20_06685).
